Organism: Ptilorrhoa leucosticta. Proteins placed by automatic annotation (unreviewed entries).

Sub-pathway: dUMP from dCTP (dUTP route)
Step 2 of 2: dUTP diphosphatase (EC 3.6.1.23). Genes: Dut (PTILEU_R13499, A0A7K8M5A2)
  dUTP + H2O = dUMP + diphosphate + H(+) [RHEA:10248]

Pathway: dUMP biosynthesis (pyrimidine metabolism) in Ptilorrhoa leucosticta.
